A KEGG organism pathway
Organism: Nitrosospira multiformis (Prokaryotes > Bacteria > Betaproteobacteria > Nitrosospira)
Projected from a reference pathway through KEGG orthologs, so not all of it need apply to this organism.

## Genes
* Nmul_A1753: RNAse III [K03685; EC 3.1.26.3]
* Nmul_A0714: Exonuclease [K13288; EC 3.1.-.-]

Name of this pathway: Ribosome biogenesis in eukaryotes - Nitrosospira multiformis
KEGG pathway nmu03008
Class: Genetic Information Processing > Translation

Ribosomes are the cellular factories responsible for making proteins. In eukaryotes, ribosome biogenesis involves the production and correct assembly of four rRNAs and about 80 ribosomal proteins. It requires hundreds of factors not present in the mature particle. In the absence of these proteins, ribosome biogenesis is stalled and cell growth is terminated even under optimal growth conditions. The primary pre-rRNA transcript is assembled into the 90S pre-ribosome, which contains both 40S and 60S assembly factors. Within this complex, the pre-rRNA is cleaved. pre-60S ribosomes are subjected to several sequential processing steps in the nucleoplasm involving numerous assembly intermediates before it is exported to the cytoplasm and matured into the 60S ribosomal subunit. The pre-40S ribosome is matured to the small ribosomal subunit in the cytoplasm by cleavage.
